Metabolic network maranas_iVS941_2 of Methanosarcina acetivorans (strain ATCC 35395 / DSM 2834 / JCM 12185 / C2A): one group of reactions.

- Ornithine Decarboxylase (ORNDC): H(+) + L-ornithine => putrescine + CO2 [cytoplasm]
- Oxalate decarboxylase (OXADC): H(+) + oxalate => CO2 + formate [cytoplasm]
- Phosphopantothenoylcysteine decarboxylase (PPCDC): H(+) + N-[(R)-4-phosphopantothenoyl]-L-cysteine => CO2 + (R)-4'-phosphopantetheine [cytoplasm]
- Pyruvate decarboxylase (PYRDC): H(+) + pyruvate => CO2 + acetaldehyde [cytoplasm]
- SPDC (SPDC): H(+) + 3-sulfopyruvate => CO2 + sulfoacetaldehyde [cytoplasm]
- cyclobutadipyrimidine (in DNA) pyrimidine-lyase (R00034): 2 pyrimidine 2'-deoxyriboside 5'-phosphate <=> cyclobutadipyrimidine bis(deoxyribonucleotide) [cytoplasm]
- 2-hydroxyethylenedicarboxylate carboxy-lyase (pyruvate-forming) (R00219): CO2 + pyruvate <=> enol-oxaloacetate + H(+) [cytoplasm]
- Indole-3-glycerol-phosphate synthase (IGPS): 1-(2-carboxyphenylamino)-1-deoxy-D-ribulose 5-phosphate + H(+) => CO2 + (1S,2R)-1-C-(indol-3-yl)glycerol 3-phosphate + H2O [cytoplasm]
- 4-carboxymuconolactone carboxy-lyase (R03470): CO2 + (4,5-dihydro-5-oxofuran-2-yl)-acetate <=> H(+) + (R)-2-(carboxymethyl)-5-oxo-2,5-dihydro-2-furoate [cytoplasm]
- dihydroneopterin aldolase (DHNPA2): a 7,8-dihydroneopterin => 6-hydroxymethyl-7,8-dihydropterin + glycolaldehyde [cytoplasm]
- 5-oxopent-3-ene-1,2,5-tricarboxylate carboxy-lyase (R04133): CO2 + cis-2-oxohept-3-enedioic acid <=> 5-Carboxy-2-oxohept-3-enedioate [cytoplasm]
- Diphosphomevalonate decarboxylase (DPMVD): ATP + (R)-5-diphosphomevalonate => ADP + CO2 + isopentenyl diphosphate + phosphate [cytoplasm]
- Fructose-bisphosphate aldolase (FBA): beta-D-fructose 1,6-bisphosphate + 2 H(+) <=> glyceraldehyde 3-phosphate + dihydroxyacetone phosphate [cytoplasm]
- Orotidine-5'-phosphate decarboxylase (OMPDC): orotidine 5'-phosphate + H(+) => UMP + CO2 [cytoplasm]
- Ribulose-bisphosphate carboxylase (RBPC): D-Ribulose 1,5-bisphosphate + CO2 + H2O => 2 (2R)-3-phosphoglycerate [cytoplasm]
- threonine-phosphate decarboxylase (THRPD): O-phospho-L-threonine => (R)-1-aminopropan-2-yl phosphate + CO2 [cytoplasm]
- S-adenosyl-L-methionine carboxy-lyase [S-adenosyl 3-(methylsulfanyl)propylamine-forming] (R00178): S-adenosyl 3-(methylsulfanyl)propylamine + CO2 <=> S-adenosyl-L-methionine + H(+) [cytoplasm]
- D Fructose 1 phosphate D glyceraldehyde 3 phosphate lyase (FBA2): beta-D-fructose 1-phosphate <=> D-glyceraldehyde + dihydroxyacetone phosphate [cytoplasm]

Group: Lyases: carbon-carbon lyases (EC 4.1)
